Lactobacillus crispatus AB70

Carbohydrate-active enzymes of this genome, by CAZy family (locus or protein name [GenBank protein]).
Taxonomy ID: 47770
Lineage: cellular organisms; Bacteria; Bacillati; Bacillota; Bacilli; Lactobacillales; Lactobacillaceae; Lactobacillus
Glycoside Hydrolases (GH) in 26 proteins; GlycosylTransferases (GT) in 21 proteins; Carbohydrate Esterases (CE) in 1 proteins; Carbohydrate-Binding Modules (CBM) in 5 proteins

GH1
  C3K22_08785 [AZR16055.1]
GH2
  C3K22_03975 [AZR15199.1]
GH4
  C3K22_10580 [AZR16368.1]
GH8
  C3K22_00560 [AZR14619.1]
GH13
  C3K22_11370 [AZR16505.1]
  C3K22_01415 [AZR14779.1]
  C3K22_05765 (TreC) [AZR15508.1]
GH25
  C3K22_08200 [AZR15949.1]
  C3K22_05940 [AZR15541.1]
  C3K22_05505 [AZR15462.1]
  C3K22_04325 [AZR15255.1]
  C3K22_11640 [AZR16555.1]
GH31
  C3K22_11035 [AZR16449.1]
  C3K22_03775 [AZR15170.1]
  C3K22_00730 [AZR14653.1]
GH32
  C3K22_02220 [AZR14927.1]
GH42
  C3K22_03990 [AZR15202.1]
GH65
  C3K22_11360 [AZR16503.1]
GH73
  C3K22_09780 [AZR16232.1]
  C3K22_00955 [AZR14692.1]
GH170
  C3K22_11555 [AZR16539.1]
  C3K22_02725 [AZR14981.1]
  C3K22_06520 [AZR15644.1]
GHnc
  C3K22_05440 [AZR15451.1]
  C3K22_06655 [AZR15667.1]
GT2
  C3K22_00555 [AZR14618.1]
  C3K22_07725 [AZR15862.1]
  C3K22_00650 [AZR14637.1]
  C3K22_08750 [AZR16051.1]
GT4
  C3K22_02615 [AZR14967.1]
  C3K22_02620 [AZR14968.1]
  C3K22_09830 [AZR16241.1]
GT8
  C3K22_00405 [AZR14591.1]
  C3K22_00395 [AZR14589.1]
  C3K22_02050 (fragment) [AZR14896.1]
  C3K22_00400 [AZR14590.1]
GT26
  C3K22_09835 [AZR16242.1]
GT28
  C3K22_07615 (MurG) [AZR15840.1]
GT32
  C3K22_09795 [AZR16234.1]
GT51
  C3K22_06090 [AZR15563.1]
  C3K22_03100 [AZR15044.1]
GT101
  C3K22_02100 (fragment) [AZR16650.1]
  C3K22_02095 (fragment) [AZR14904.1]
GT111
  C3K22_10660 [AZR16381.1]
GT119
  C3K22_07475 [AZR15813.1]
  C3K22_07795 [AZR15876.1]
CE9
  C3K22_00735 (NagA) [AZR14654.1]
CBM34+GH13
  C3K22_11365 [AZR16504.1]
CBM50
  C3K22_06650 [AZR15666.1]
  C3K22_08295 [AZR15967.1]
  C3K22_06715 [AZR15679.1]
  C3K22_05165 [AZR15404.1]